LPS lipid A biosynthesis in Candidatus Venteria ishoeyi

Class: Bacterial outer membrane biogenesis. Proteins placed by automatic annotation (unreviewed entries).

Member: glucosamine-1-phosphate N-acetyltransferase (EC 2.3.1.157); UDP-N-acetylglucosamine diphosphorylase (EC 2.7.7.23). Genes: glmU_3 (MBHS_00140, A0A1H6FCN0)
  alpha-D-glucosamine 1-phosphate + acetyl-CoA = N-acetyl-alpha-D-glucosamine 1-phosphate + CoA + H(+) [RHEA:13725]
  N-acetyl-alpha-D-glucosamine 1-phosphate + UTP + H(+) = UDP-N-acetyl-alpha-D-glucosamine + diphosphate [RHEA:13509]
Member: UDP-3-O-(3-hydroxymyristoyl)glucosamine N-acyltransferase (EC 2.3.1.191). Genes: lpxD (MBHS_01801, A0A1H6F9W5)
  a UDP-3-O-[(3R)-3-hydroxyacyl]-alpha-D-glucosamine + a (3R)-hydroxyacyl-[ACP] = a UDP-2-N,3-O-bis[(3R)-3-hydroxyacyl]-alpha-D-glucosamine + holo-[ACP] + H(+) [RHEA:53836]
Member: lipid-A-disaccharide synthase (EC 2.4.1.182). Genes: lpxB (MBHS_03416, A0A1H6FBS1)
  a lipid X + a UDP-2-N,3-O-bis[(3R)-3-hydroxyacyl]-alpha-D-glucosamine = a lipid A disaccharide + UDP + H(+) [RHEA:67828]
